Isoleucine, leucine, valine biosynthesis in Pseudohalocynthiibacter aestuariivivens RR4-35

Genome GCF_011040495.1 (Alphaproteobacteria); 11 of 11 orthologous groups present.

- IlvA, Threonine deaminase (COG1171; EC 4.3.1.19): G5B38_RS00645 (WP_165191938.1, 343 aa), G5B38_RS04575 (WP_165192744.1, 328 aa), G5B38_RS10145 (WP_165194581.1, 302 aa), G5B38_RS11775 (WP_165195133.1, 415 aa), G5B38_RS12915 (WP_165195533.1, 336 aa)
  L-threonine = 2-oxobutanoate + NH4(+)
- IlvB, Acetolactate synthase large subunit (COG0028; EC 2.2.1.6): G5B38_RS02445 (WP_165192263.1, 520 aa), G5B38_RS04015 (WP_165192542.1, 584 aa), G5B38_RS10930 (WP_165194836.1, 530 aa), G5B38_RS11445 (WP_165195015.1, 531 aa), G5B38_RS14070 (WP_165197934.1, 591 aa), G5B38_RS15765 (WP_165196550.1, 546 aa), G5B38_RS19325 (WP_165198232.1, 587 aa), G5B38_RS19335 (WP_165198236.1, 570 aa)
  2 pyruvate + H(+) = (2S)-2-acetolactate + CO2
- IlvH, Acetolactate synthase small subunit (COG0440; EC 2.2.1.6): G5B38_RS04020 (WP_165192551.1, 186 aa)
  2 pyruvate + H(+) = (2S)-2-acetolactate + CO2
- IlvC, Ketol-acid reductoisomerase (COG0059; EC 1.1.1.86): G5B38_RS09585 (WP_165194402.1, 340 aa)
  (1) (2R)-2,3-dihydroxy-3-methylbutanoate + NADP(+) = (2S)-2-acetolactate + NADPH + H(+). (2) (2R,3R)-2,3-dihydroxy-3-methylpentanoate + NADP(+) = (S)-2-ethyl-2-hydroxy-3-oxobutanoate + NADPH + H(+)
- IlvD, Dihydroxyacid dehydratase (COG0129; EC 4.2.1.9): G5B38_RS14550 (WP_165196105.1, 585 aa)
  (2R)-2,3-dihydroxy-3-methylbutanoate = 3-methyl-2-oxobutanoate + H2O
- LeuA, Isopropylmalate synthase (COG0119; EC 2.3.3.13): G5B38_RS00435 (WP_165191901.1, 284 aa), G5B38_RS08650 (WP_165194099.1, 536 aa), G5B38_RS10665 (WP_165194755.1, 547 aa), G5B38_RS12420 (WP_206295686.1, 310 aa)
  3-methyl-2-oxobutanoate + acetyl-CoA + H2O = (2S)-2-isopropylmalate + CoA + H(+)
- LeuC, 3-isopropylmalate dehydratase large subunit (COG0065; EC 4.2.1.33): G5B38_RS10460 (WP_165194693.1, 468 aa), G5B38_RS15775 (WP_277425171.1, 420 aa)
  (2R,3S)-3-isopropylmalate = (2S)-2-isopropylmalate
- LeuD, 3-isopropylmalate dehydratase small subunit (COG0066; EC 4.2.1.33): G5B38_RS10465 (WP_165194695.1, 201 aa), G5B38_RS15780 (WP_165196554.1, 168 aa)
  (2R,3S)-3-isopropylmalate = (2S)-2-isopropylmalate
- IlvE, Branched-chain amino acid aminotransferase (COG0115; EC 2.6.1.42): G5B38_RS12960 (WP_165195549.1, 288 aa), G5B38_RS14105 (WP_165195946.1, 288 aa), G5B38_RS14270 (WP_165196001.1, 287 aa), G5B38_RS16925 (WP_165196968.1, 216 aa), G5B38_RS17215 (WP_165197070.1, 301 aa)
  L-leucine + 2-oxoglutarate = 4-methyl-2-oxopentanoate + L-glutamate
- AspB, Alanine aminotransferase (COG0436; EC 2.6.1.2): G5B38_RS00815 (WP_165191970.1, 398 aa), G5B38_RS04095 (WP_165192579.1, 383 aa), G5B38_RS06225 (WP_165193320.1, 400 aa), G5B38_RS07155 (WP_165193618.1, 404 aa), G5B38_RS08940 (WP_165197776.1, 392 aa), G5B38_RS10640 (WP_165194746.1, 394 aa), G5B38_RS11540 (WP_165195049.1, 378 aa), G5B38_RS15740 (WP_206295789.1, 392 aa)
  L-alanine + 2-oxoglutarate = pyruvate + L-glutamate
- TyrB, Aromatic amino acid transferase (COG1448; EC 2.6.1.57): G5B38_RS14375 (WP_165196041.1, 394 aa)
  an aromatic L-alpha-amino acid + 2-oxoglutarate = an aromatic oxo-acid + L-glutamate
